Organism: Malus domestica

Inferred computationally, by protein orthology, from the curated rice pathway; names of forms and residue numbers follow that pathway's proteins.

Steps, following the curated links (steps without a link are placed after those that make their inputs):

1. Phenylalanine ammonia-lyase
Inputs: L-Phe
Outputs: NH3 + trans-cinnamate
Takes place in: cytosol
Enzyme or catalyst: Homologues of phenylalanine ammonia-lyase (LOC_OS04G43760.1), phenylalanine ammonia-lyase activity (EC 4.3.1.24)
Where:
  L-Phe = L-phenylalanine zwitterion
  trans-cinnamate = trans-cinnamic acid
  Homologues of phenylalanine ammonia-lyase (LOC_OS04G43760.1) = any of MD03G0101000, LOC103430265, LOC103419282, LOC103450046, LOC103440652
Follows, from another pathway: aromatic amino acid transferase
Next: step 2

2. Trans-cinnamate 4-monooxygenase
Inputs: trans-cinnamate + O2 + NADPH + H+
Outputs: H2O + NADP+ + 4-coumarate
Takes place in: cytosol
Enzyme or catalyst: Trans-cinnamate 4-monooxygenase., trans-cinnamate 4-monooxygenase activity (EC 1.14.14.91)
Where:
  4-coumarate = trans-4-coumaric acid
  Trans-cinnamate 4-monooxygenase. = any of Homologues of cytochrome P450 (LOC_OS05G25640.1), LOC103447265
  Homologues of cytochrome P450 (LOC_OS05G25640.1) = any of MD03G0042300, MD03G0042600, MD03G0042200, LOC103447265, MD03G0042400

3. ferulate+coenzyme A+ATP->feruloyl-CoA+AMP+diphosphate
Inputs: ATP + CoA-SH + ferulate
Outputs: AMP + PPi + feruloyl-CoA
Takes place in: cytosol
Enzyme or catalyst: AMP-binding domain containing protein (LOC_OS02G46970.1), CoA-ligase activity
Where:
  CoA-SH = coenzyme A(4-)
  ferulate = trans-ferulic acid
  feruloyl-CoA = trans-feruloyl-CoA
  AMP-binding domain containing protein (LOC_OS02G46970.1) = any of Homologues of 4 coumarate-CoA ligase like 2 (LOC_OS02G46970.1), Homologues of 4 coumarate-CoA ligase like 1 (LOC_OS08G14760.1)
  Homologues of 4 coumarate-CoA ligase like 2 (LOC_OS02G46970.1) = any of 4CL4, LOC103440010
  Homologues of 4 coumarate-CoA ligase like 1 (LOC_OS08G14760.1) = any of LOC114820472, 4CL1

4. caffeate+coenzyme A+ATP->caffeoyl-CoA+AMP+diphosphate
Inputs: ATP + CoA-SH + caffeate
Outputs: AMP + PPi + caffeoyl-CoA
Takes place in: cytosol
Enzyme or catalyst: AMP-binding domain containing protein (LOC_OS02G46970.1), CoA-ligase activity
Where:
  caffeate = cis-caffeic acid

Genes (14): 4CL1, 4CL4, LOC103419282, LOC103430265, LOC103440010, LOC103440652, LOC103447265, LOC103450046, LOC114820472, MD03G0042200, MD03G0042300, MD03G0042400, MD03G0042600, MD03G0101000

These steps make up the pathway: Suberin biosynthesis
Plant Reactome R-MDO-1119418; GO: suberin biosynthetic process (GO:0010345)

Part of: Secondary metabolism